# Nicotinate and nicotinamide metabolism - Stutzerimonas frequens
KEGG pathway psed00760
Organism: Stutzerimonas frequens (Prokaryotes > Bacteria > other Gammaproteobacteria > Stutzerimonas)
Genes are placed on KEGG's reference pathway by orthology. The organism may not use every step.
Only part of this genome's gene assignments is listed here.
Class: Metabolism > Metabolism of cofactors and vitamins

NAD biosynthesis, aspartate => quinolinate => NAD (module M00115, complete in this genome)
Step 1: L-Aspartate => Iminoaspartate. L-Aspartate + Oxygen <=> Iminoaspartate + Hydrogen peroxide (R00481, EC 1.4.3.16). Catalysed by L-aspartate oxidase: DM292_13165.
Step 2: Iminoaspartate => Quinolinate. Quinolinate + 2 H2O + Orthophosphate <=> Iminoaspartate + Glycerone phosphate (R04292, EC 2.5.1.72). Catalysed by quinolinate synthase: DM292_04755.
Step 3: Quinolinate => Nicotinate D-ribonucleotide. Nicotinate D-ribonucleotide + Diphosphate + CO2 <=> Quinolinate + 5-Phospho-alpha-D-ribose 1-diphosphate (R03348, EC 2.4.2.19). Catalysed by nicotinate-nucleotide pyrophosphorylase (carboxylating): DM292_01100.
Step 4: Nicotinate D-ribonucleotide <=> Deamino-NAD+. ATP + Nicotinate D-ribonucleotide <=> Diphosphate + Deamino-NAD+ (R03005, EC 2.7.7.18). Catalysed by nicotinate-nucleotide adenylyltransferase: DM292_00370.
Step 5: Deamino-NAD+ => NAD+. ATP + Deamino-NAD+ + Ammonia <=> AMP + Diphosphate + NAD+ (R00189, EC 6.3.1.5). Catalysed by NAD+ synthase: nadE (DM292_10315).

Further reactions
- Succinate semialdehyde => Succinate. Succinate semialdehyde + NAD+ + H2O <=> Succinate + NADH + H+ (R00713, EC 1.2.1.16). Catalysed by succinate-semialdehyde dehydrogenase / glutarate-semialdehyde dehydrogenase: DM292_15605, DM292_18635.
- Succinate semialdehyde => Succinate. Succinate semialdehyde + NADP+ + H2O <=> Succinate + NADPH + H+ (R00714, EC 1.2.1.16, 1.2.1.79). Catalysed by succinate-semialdehyde dehydrogenase / glutarate-semialdehyde dehydrogenase: DM292_15605, DM292_18635.
- Nicotinate D-ribonucleotide <=> Nicotinate. Nicotinate D-ribonucleotide + Diphosphate + ADP + Orthophosphate <=> Nicotinate + 5-Phospho-alpha-D-ribose 1-diphosphate + ATP + H2O + H+ (R01724, EC 6.3.4.21). Catalysed by nicotinate phosphoribosyltransferase: pncB (DM292_03030).
- Nicotinate D-ribonucleotide => Nicotinate D-ribonucleoside. Nicotinate D-ribonucleotide + H2O <=> Nicotinate D-ribonucleoside + Orthophosphate (R03346, EC 3.1.3.5). Catalysed by 5'/3'-nucleotidase: DM292_11705.
- Deamino-NAD+ => Nicotinate D-ribonucleotide. Deamino-NAD+ + H2O <=> AMP + Nicotinate D-ribonucleotide (R03004, EC 3.6.1.22, 3.6.1.9). Catalysed by NAD+ diphosphatase: DM292_08145; nucleoside triphosphate diphosphatase: DM292_05410.
- Nicotinamide => Nicotinate. Nicotinamide + H2O <=> Nicotinate + Ammonia (R01268, EC 3.5.1.19). Catalysed by nicotinamidase/pyrazinamidase: DM292_11250.
- NAD+ => Nicotinamide D-ribonucleotide. NAD+ + H2O <=> AMP + Nicotinamide D-ribonucleotide (R00103, EC 3.6.1.22, 3.6.1.9). Catalysed by NAD+ diphosphatase: DM292_08145; nucleoside triphosphate diphosphatase: DM292_05410.
- Nicotinamide D-ribonucleotide <=> NAD+. ATP + Nicotinamide D-ribonucleotide <=> Diphosphate + NAD+ (R00137, EC 2.7.7.18). Catalysed by nicotinate-nucleotide adenylyltransferase: DM292_00370.
- NAD+ => NADP+. ATP + NAD+ <=> ADP + NADP+ (R00104, EC 2.7.1.23). Catalysed by NAD+ kinase: DM292_06740.
- NAD+ <=> NADP+. NADPH + NAD+ <=> NADP+ + NADH (R00112, EC 1.6.1.1). Catalysed by NAD(P) transhydrogenase: DM292_05515.
- NAD+ => Nicotinamide. NAD+ + Histone N6-acetyl-L-lysine + H2O <=> Nicotinamide + Histone-L-lysine + O-Acetyl-ADP-ribose + H+ (R10633, EC 2.3.1.286). Catalysed by NAD-dependent protein deacetylase/lipoamidase: DM292_09670.
- NAD+ => Nicotinamide. NAD+ + Protein N6-acetyl-L-lysine + H2O <=> Nicotinamide + Protein lysine + O-Acetyl-ADP-ribose + H+ (R10634, EC 2.3.1.286). Catalysed by NAD-dependent protein deacetylase/lipoamidase: DM292_09670.
- NAD+ <=> NADP+. NADPH + NAD+ + H+ <=> NADP+ + NADH + H+ (R13176, EC 7.1.1.1). Catalysed by proton-translocating NAD(P)+ transhydrogenase subunit alpha: DM292_17565, DM292_17570, DM292_18455, DM292_18460; proton-translocating NAD(P)+ transhydrogenase subunit beta: DM292_17560, DM292_18465.
- Nicotinamide D-ribonucleotide => Nicotinate D-ribonucleotide. Nicotinamide D-ribonucleotide + H2O <=> Nicotinate D-ribonucleotide + Ammonia (R02322, EC 3.5.1.42). Catalysed by nicotinamide-nucleotide amidase: DM292_08635, DM292_12015.
- Nicotinamide D-ribonucleotide => Nicotinamide-beta-riboside. Nicotinamide D-ribonucleotide + H2O <=> Nicotinamide-beta-riboside + Orthophosphate (R02323, EC 3.1.3.5). Catalysed by 5'/3'-nucleotidase: DM292_11705.

Modules complete in this genome
- NAD biosynthesis, aspartate => quinolinate => NAD (M00115)
